Nucleotide excision repair - Aeromonas rivipollensis
KEGG pathway arv03420
Organism: Aeromonas rivipollensis (Prokaryotes > Bacteria > other Gammaproteobacteria > Aeromonas)
Genes are placed on KEGG's reference pathway by orthology. The organism may not use every step.
Class: Genetic Information Processing > Replication and repair

Nucleotide excision repair (NER) is a mechanism to recognize and repair bulky DNA damage caused by compounds, environmental carcinogens, and exposure to UV-light. In humans hereditary defects in the NER pathway are linked to at least three diseases: xeroderma pigmentosum (XP), Cockayne syndrome (CS), and trichothiodystrophy (TTD). The repair of damaged DNA involves at least 30 polypeptides within two different sub-pathways of NER known as transcription-coupled repair (TCR-NER) and global genome repair (GGR-NER). TCR refers to the expedited repair of lesions located in the actively transcribed strand of genes by RNA polymerase II (RNAP II). In GGR-NER the first step of damage recognition involves XPC-hHR23B complex together with XPE complex (in prokaryotes, uvrAB complex). The following steps of GGR-NER and TCR-NER are similar.

## Genes
- C7N77_15320: transcription-repair coupling factor [K03723; EC 5.6.2.4]
- C7N77_05980: excinuclease ABC subunit UvrA [K03701]
- C7N77_13305: excinuclease ABC subunit B [K03702]
- uvrC (C7N77_11570): excinuclease ABC subunit C [K03703]
- C7N77_03450: DNA helicase II [K03657; EC 5.6.2.4]
- C7N77_03585: DNA polymerase I [K02335; EC 2.7.7.7]
- ligA (C7N77_09490): DNA ligase [K01972; EC 6.5.1.2]
